A KEGG organism pathway
Organism: Pasteurella canis (Prokaryotes > Bacteria > other Gammaproteobacteria > Pasteurella)
Genes are placed on KEGG's reference pathway by orthology. The organism may not use every step.

Reactions:
- 1-Hydroxymethylnaphthalene => 1-Naphthaldehyde. 1-Hydroxymethylnaphthalene + NAD+ <=> 1-Naphthaldehyde + NADH + H+ (R06917, EC 1.1.1.1). Catalysed by acetaldehyde dehydrogenase / alcohol dehydrogenase: adhE (K7G93_001731).
- (2-Naphthyl)methanol => 2-Naphthaldehyde. (2-Naphthyl)methanol + NAD+ <=> 2-Naphthaldehyde + NADH + H+ (R06927, EC 1.1.1.1). Catalysed by acetaldehyde dehydrogenase / alcohol dehydrogenase: adhE.

Name of this pathway: Naphthalene degradation - Pasteurella canis
KEGG pathway pcai00626
Class: Metabolism > Xenobiotics biodegradation and metabolism
